Organism: Micrococcus cohnii. Proteins placed by automatic annotation (unreviewed entries).

Sub-pathway: L-homocysteine from S-adenosyl-L-homocysteine
Step 1 of 1: adenosylhomocysteinase (EC 3.13.2.1). Genes: ahcY (HDA30_000133, A0A7W7M1W4)
  S-adenosyl-L-homocysteine + H2O = L-homocysteine + adenosine [RHEA:21708]

Pathway: L-homocysteine biosynthesis (amino-acid biosynthesis) in Micrococcus cohnii.
